# A6HZH0
Organism: Rattus norvegicus (translated from human by orthology)
Evidence: text mining, prediction, high-throughput screens or automatic expansion of pathway diagrams; not curated as such by hand
Identifier: A6HZH0

Text-mined or predicted regulation:
- Prkacb acts on A6HZH0 [NetworKIN; PMID 17570479]
- Nr2f2 (COUP transcription factor 2) induces transcription of A6HZH0 [ExTRI; PMID 15157742]
- Transcription factors without a cited paper, each regulates transcription of A6HZH0: A0A8I5ZMQ8, A6IHU9, Egr1, Ets1 [PAZAR, DoRothEA confidence D]; Mynn [ReMap, DoRothEA confidence D]